Pathway: Alanine, aspartate and glutamate metabolism - Phytobacter sp. MRY16-398
KEGG pathway mety00250
Organism: Phytobacter sp. MRY16-398 (Prokaryotes > Bacteria > Enterobacteria > Phytobacter)
Projected from a reference pathway through KEGG orthologs, so not all of it need apply to this organism.
Class: Metabolism > Amino acid metabolism

GABA (gamma-Aminobutyrate) shunt (module M00027, partly present)
1) L-Glutamate => 4-Aminobutanoate. Reaction R00261. No gene is listed for this step.
2) 4-Aminobutanoate <=> Succinate semialdehyde. 4-Aminobutanoate + 2-Oxoglutarate <=> Succinate semialdehyde + L-Glutamate (R01648, EC 2.6.1.19). Catalysed by 4-aminobutyrate aminotransferase: MRY16398_03430.
3) Succinate semialdehyde => Succinate. Succinate semialdehyde + NAD+ + H2O <=> Succinate + NADH + H+ (R00713, EC 1.2.1.16, 1.2.1.24). Catalysed by succinate-semialdehyde dehydrogenase / glutarate-semialdehyde dehydrogenase: MRY16398_05350; succinate-semialdehyde dehydrogenase: MRY16398_27500. Alternatively: Succinate semialdehyde + NADP+ + H2O <=> Succinate + NADPH + H+ (R00714, EC 1.2.1.16, 1.2.1.79). Catalysed by succinate-semialdehyde dehydrogenase / glutarate-semialdehyde dehydrogenase: MRY16398_05350; succinate-semialdehyde dehydrogenase: MRY16398_27500.

Further reactions
- L-Glutamate <=> Ammonia + 2-Oxoglutarate. L-Glutamate + NADP+ + H2O <=> 2-Oxoglutarate + Ammonia + NADPH + H+ (R00248, EC 1.4.1.13, 1.4.1.4). Catalysed by glutamate dehydrogenase (NADP+): MRY16398_22150; glutamate synthase (NADPH) large chain: MRY16398_05620; glutamate synthase (NADPH) small chain: MRY16398_05610.
- L-Glutamine + 2-Oxoglutarate => L-Glutamate. 2 L-Glutamate + NADP+ <=> L-Glutamine + 2-Oxoglutarate + NADPH + H+ (R00114, EC 1.4.1.13). Catalysed by glutamate synthase (NADPH) large chain: MRY16398_05620; glutamate synthase (NADPH) small chain: MRY16398_05610.
- L-Glutamate => L-Glutamine. ATP + L-Glutamate + Ammonia <=> ADP + Orthophosphate + L-Glutamine (R00253, EC 6.3.1.2). Catalysed by glutamine synthetase: MRY16398_55990.
- L-Glutamine => Ammonia + L-Glutamate. L-Glutamine + H2O <=> L-Glutamate + Ammonia (R00256, EC 3.5.1.2, 6.3.5.5). Catalysed by glutaminase: glsA (MRY16398_27520); carbamoyl-phosphate synthase large subunit: MRY16398_47900; carbamoyl-phosphate synthase small subunit: carA (MRY16398_47910).
- L-Glutamine => Carbamoyl phosphate. 2 ATP + L-Glutamine + HCO3- + H2O <=> 2 ADP + Orthophosphate + L-Glutamate + Carbamoyl phosphate (R00575, EC 6.3.5.5). Catalysed by carbamoyl-phosphate synthase large subunit: MRY16398_47900; carbamoyl-phosphate synthase small subunit: carA.
- 2-Oxoglutaramate => 2-Oxoglutarate. 2-Oxoglutaramate + H2O <=> 2-Oxoglutarate + Ammonia (R00269, EC 3.5.1.3). Catalysed by omega-amidase: MRY16398_45510.
- L-Glutamine => D-Glucosamine 6-phosphate. L-Glutamine + D-Fructose 6-phosphate <=> L-Glutamate + D-Glucosamine 6-phosphate (R00768, EC 2.6.1.16). Catalysed by glutamine---fructose-6-phosphate transaminase (isomerizing): glmS (MRY16398_56380).
- L-Glutamine => 5-Phosphoribosylamine. 5-Phosphoribosylamine + Diphosphate + L-Glutamate <=> L-Glutamine + 5-Phospho-alpha-D-ribose 1-diphosphate + H2O (R01072, EC 2.4.2.14). Catalysed by amidophosphoribosyltransferase: purF (MRY16398_15880).
- (S)-1-Pyrroline-5-carboxylate <=> L-Glutamate. (S)-1-Pyrroline-5-carboxylate + NAD+ + 2 H2O <=> L-Glutamate + NADH + H+ (R00707, EC 1.2.1.88). Catalysed by RHH-type transcriptional regulator, proline utilization regulon repressor / proline dehydrogenase / delta 1-pyrroline-5-carboxylate dehydrogenase: putA (MRY16398_36440).
- (S)-1-Pyrroline-5-carboxylate <=> L-Glutamate. (S)-1-Pyrroline-5-carboxylate + NADP+ + 2 H2O <=> L-Glutamate + NADPH + H+ (R00708, EC 1.2.1.88). Catalysed by RHH-type transcriptional regulator, proline utilization regulon repressor / proline dehydrogenase / delta 1-pyrroline-5-carboxylate dehydrogenase: putA.
- L-Alanine <=> Pyruvate. L-Alanine + 2-Oxoglutarate <=> Pyruvate + L-Glutamate (R00258, EC 2.6.1.2). Catalysed by alanine-synthesizing transaminase: MRY16398_16140.
- 2-Oxosuccinamate => Oxaloacetate. 2-Oxosuccinamate + H2O <=> Oxaloacetate + Ammonia (R00348, EC 3.5.1.3). Catalysed by omega-amidase: MRY16398_45510.
- L-Aspartate <=> Oxaloacetate. L-Aspartate + 2-Oxoglutarate <=> Oxaloacetate + L-Glutamate (R00355, EC 2.6.1.1). Catalysed by aspartate aminotransferase: MRY16398_38060.
- L-Aspartate => Oxaloacetate. L-Aspartate + H2O + Oxygen <=> Oxaloacetate + Ammonia + Hydrogen peroxide (R00357, EC 1.4.3.16). Catalysed by L-aspartate oxidase: MRY16398_12550.
- L-Aspartate => L-Asparagine. ATP + L-Aspartate + Ammonia <=> AMP + Diphosphate + L-Asparagine (R00483, EC 6.3.1.1). Catalysed by aspartate--ammonia ligase: asnA (MRY16398_56230).
- L-Asparagine => L-Aspartate. L-Asparagine + H2O <=> L-Aspartate + Ammonia (R00485, EC 3.5.1.1). Catalysed by L-asparaginase: ansA (MRY16398_22090); L-asparaginase / beta-aspartyl-peptidase: iaaA (MRY16398_39260).
- L-Aspartate => Fumarate. L-Aspartate <=> Fumarate + Ammonia (R00490, EC 4.3.1.1). Catalysed by aspartate ammonia-lyase: MRY16398_51280.
- L-Aspartate <=> D-Aspartate (R00491, EC 5.1.1.13). Catalysed by aspartate racemase: MRY16398_50800.
- L-Aspartate <=> L-Asparagine. ATP + L-Aspartate + L-Glutamine + H2O <=> AMP + Diphosphate + L-Asparagine + L-Glutamate (R00578, EC 6.3.5.4). Catalysed by asparagine synthase (glutamine-hydrolysing): MRY16398_40690.
- L-Aspartate => N6-(1,2-Dicarboxyethyl)-AMP. GTP + IMP + L-Aspartate <=> GDP + Orthophosphate + N6-(1,2-Dicarboxyethyl)-AMP (R01135, EC 6.3.4.4). Catalysed by adenylosuccinate synthase: purA (MRY16398_50840).
- N6-(1,2-Dicarboxyethyl)-AMP => Fumarate. N6-(1,2-Dicarboxyethyl)-AMP <=> Fumarate + AMP (R01083, EC 4.3.2.2). Catalysed by adenylosuccinate lyase: purB (MRY16398_21700).
- L-Aspartate => N-Carbamoyl-L-aspartate. Carbamoyl phosphate + L-Aspartate <=> Orthophosphate + N-Carbamoyl-L-aspartate (R01397, EC 2.1.3.2). Catalysed by aspartate carbamoyltransferase catalytic subunit: pyrB (MRY16398_49930); aspartate carbamoyltransferase regulatory subunit: pyrI (MRY16398_49940).
- L-Aspartate => N-(L-Arginino)succinate. ATP + L-Citrulline + L-Aspartate <=> AMP + Diphosphate + N-(L-Arginino)succinate (R01954, EC 6.3.4.5). Catalysed by argininosuccinate synthase: argG (MRY16398_05990).
- N-(L-Arginino)succinate => Fumarate. N-(L-Arginino)succinate <=> Fumarate + L-Arginine (R01086, EC 4.3.2.1). Catalysed by argininosuccinate lyase: argH (MRY16398_54880).
